Organism: Beta vulgaris subsp. vulgaris
Source: MapMan bin assignment (MapMan store resource 534)

Genes assigned to this bin (1):
- bv1_012730_kmju

MapMan bin: Lipid metabolism > glycerolipid metabolism > glycerolipid degradation > phospholipase activities > phospholipase A1 activities > phospholipase A1 (PA-PLA1)
Identifier: 5.2.10.2.1.2
Parent bin: Lipid metabolism > glycerolipid metabolism > glycerolipid degradation > phospholipase activities > phospholipase A1 activities
